Organism: Manihot esculenta
Source: MapMan bin assignment (MapMan store resource 540)

Genes assigned to this bin (3):
- LOC110614427 (sm-like protein LSM4)
- LOC110619353 (sm-like protein LSM4)
- manes.09g170300

MapMan bin: RNA processing > pre-RNA splicing > U2-type-intron-specific major spliceosome > U6-associated LSm accessory ribonucleoprotein complex > component LSm4
Identifier: 16.1.1.7.4
Parent bin: RNA processing > pre-RNA splicing > U2-type-intron-specific major spliceosome > U6-associated LSm accessory ribonucleoprotein complex
